Heme O biosynthesis in Hymenobacter amundsenii

Class: Porphyrin-containing compound metabolism. Proteins placed by automatic annotation (unreviewed entries).

Sub-pathway: heme O from protoheme
Step 1 of 1: heme o synthase (EC 2.5.1.141). Genes: cyoE (CDA63_03375, A0A246FNY4)
  heme b + (2E,6E)-farnesyl diphosphate + H2O = Fe(II)-heme o + diphosphate [RHEA:28070]
